Pathway: Carbon fixation in photosynthetic organisms - Acidaminococcus fermentans
KEGG pathway afn00710
Organism: Acidaminococcus fermentans (Prokaryotes > Bacteria > other Bacillota > Acidaminococcus)
Derived from the reference map by orthology, which does not show that the pathway is active here.
Class: Metabolism > Energy metabolism

Reductive pentose phosphate cycle (Calvin cycle) (module M00165, partly present)
(1) CO2 + D-Ribulose 1,5-bisphosphate => 3-Phospho-D-glycerate. Reaction R00024. No gene is listed for this step.
(2) 3-Phospho-D-glycerate => 3-Phospho-D-glyceroyl phosphate. ATP + 3-Phospho-D-glycerate <=> ADP + 3-Phospho-D-glyceroyl phosphate (R01512, EC 2.7.2.3). Catalysed by phosphoglycerate kinase: Acfer_0931.
(3) 3-Phospho-D-glyceroyl phosphate => D-Glyceraldehyde 3-phosphate. D-Glyceraldehyde 3-phosphate + Orthophosphate + NAD+ <=> 3-Phospho-D-glyceroyl phosphate + NADH + H+ (R01061, EC 1.2.1.12). Catalysed by glyceraldehyde 3-phosphate dehydrogenase (phosphorylating): Acfer_0930.
(4) D-Glyceraldehyde 3-phosphate => Glycerone phosphate. Reaction R01015. No gene is listed for this step.
(5) D-Glyceraldehyde 3-phosphate + Glycerone phosphate => D-Fructose 1,6-bisphosphate. D-Fructose 1,6-bisphosphate <=> Glycerone phosphate + D-Glyceraldehyde 3-phosphate (R01068, EC 4.1.2.13). Catalysed by fructose-bisphosphate aldolase, class II: Acfer_0998.
(6) D-Fructose 1,6-bisphosphate => D-Fructose 6-phosphate. D-Fructose 1,6-bisphosphate + H2O <=> D-Fructose 6-phosphate + Orthophosphate (R00762, EC 3.1.3.11). Catalysed by fructose-1,6-bisphosphatase II: Acfer_1621.
(7) D-Fructose 6-phosphate + D-Glyceraldehyde 3-phosphate <=> D-Erythrose 4-phosphate + D-Xylulose 5-phosphate (R01067, EC 2.2.1.1). Catalysed by transketolase: Acfer_0461.
(8) D-Erythrose 4-phosphate + Glycerone phosphate => Sedoheptulose 1,7-bisphosphate. Sedoheptulose 1,7-bisphosphate <=> Glycerone phosphate + D-Erythrose 4-phosphate (R01829, EC 4.1.2.13). Catalysed by fructose-bisphosphate aldolase, class II: Acfer_0998.
(9) From the product of step 7: D-Erythrose 4-phosphate + D-Fructose 6-phosphate => Sedoheptulose 7-phosphate + D-Glyceraldehyde 3-phosphate. Sedoheptulose 7-phosphate + D-Glyceraldehyde 3-phosphate <=> D-Erythrose 4-phosphate + D-Fructose 6-phosphate (R08575, EC 2.2.1.2). Catalysed by transaldolase: Acfer_1397.
(10) From the product of step 8: Sedoheptulose 1,7-bisphosphate => Sedoheptulose 7-phosphate. Reaction R01845. No gene is listed for this step.
(11) Sedoheptulose 7-phosphate + D-Glyceraldehyde 3-phosphate <=> D-Ribose 5-phosphate + D-Xylulose 5-phosphate (R01641, EC 2.2.1.1). Catalysed by transketolase: Acfer_0461.
(12) D-Ribose 5-phosphate <=> D-Ribulose 5-phosphate (R01056, EC 5.3.1.6). Catalysed by ribose 5-phosphate isomerase B: Acfer_0424.
(13) From the product of step 11: D-Xylulose 5-phosphate => D-Ribulose 5-phosphate. D-Ribulose 5-phosphate <=> D-Xylulose 5-phosphate (R01529, EC 5.1.3.1). Catalysed by ribulose-phosphate 3-epimerase: Acfer_0318.
(14) D-Ribulose 5-phosphate => D-Ribulose 1,5-bisphosphate. Reaction R01523. No gene is listed for this step.

Further reactions
  Oxaloacetate => Phosphoenolpyruvate. ATP + Oxaloacetate <=> ADP + Phosphoenolpyruvate + CO2 (R00341, EC 4.1.1.49). Catalysed by phosphoenolpyruvate carboxykinase (ATP): Acfer_1582.
